Organism: Caulobacter endophyticus. Proteins placed by automatic annotation (unreviewed entries).

Sub-pathway: isocitrate from oxaloacetate
Step 1 of 2: citrate synthase (unknown stereospecificity) (EC 2.3.3.16); citrate (Si)-synthase (EC 2.3.3.1). Genes: gltA (DDF67_21275, A0A2T9JIE0), DDF67_17300 (A0A2T9JQI4)
  oxaloacetate + acetyl-CoA + H2O = citrate + CoA + H(+) [RHEA:16845]
Step 2 of 2: aconitate hydratase (EC 4.2.1.3); 2-methylisocitrate dehydratase (EC 4.2.1.99). Genes: acnA (DDF67_11940, A0A2T9K0J7)
  citrate = D-threo-isocitrate [RHEA:10336]
  (2S,3R)-3-hydroxybutane-1,2,3-tricarboxylate = 2-methyl-cis-aconitate + H2O [RHEA:17941]

Sub-pathway: succinate from succinyl-CoA (ligase route)
Step 1 of 1: succinate--CoA ligase (ADP-forming) (EC 6.2.1.5); succinate--CoA ligase (GDP-forming) (EC 6.2.1.4). Genes: sucD (DDF67_17660, A0A2T9JPU8)
  succinate + ATP + CoA = succinyl-CoA + ADP + phosphate [RHEA:17661]
  GTP + succinate + CoA = succinyl-CoA + GDP + phosphate [RHEA:22120]
Step 1 of 1: succinate--CoA ligase (ADP-forming) (EC 6.2.1.5); succinate--CoA ligase (GDP-forming) (EC 6.2.1.4); malate--CoA ligase (EC 6.2.1.9). Genes: sucC (DDF67_17655, A0A2T9JPW7)
  succinate + ATP + CoA = succinyl-CoA + ADP + phosphate [RHEA:17661]
  GTP + succinate + CoA = succinyl-CoA + GDP + phosphate [RHEA:22120]
  (S)-malate + ATP + CoA = (S)-malyl-CoA + ADP + phosphate [RHEA:26193]

Sub-pathway: fumarate from succinate (eukaryal route)
Step 1 of 1: succinate dehydrogenase (EC 1.3.5.1). Genes: DDF67_19600 (A0A2T9JKY6), DDF67_19595 (A0A2T9JL27)
  a quinone + succinate = fumarate + a quinol [RHEA:40523]

Sub-pathway: (S)-malate from fumarate
Step 1 of 1: fumarate hydratase (EC 4.2.1.2). Genes: fumC (DDF67_02120, A0A2T9KD12)
  (S)-malate = fumarate + H2O [RHEA:12460]

Not placed at a step:
Other members. Genes: sdhD (DDF67_19590, A0A2T9JKY9)

Pathway: tricarboxylic acid cycle (carbohydrate metabolism) in Caulobacter endophyticus.
